# C5-Branched dibasic acid metabolism - Anatilimnocola aggregata
KEGG pathway aagg00660
Organism: Anatilimnocola aggregata (Prokaryotes > Bacteria > Planctomycetota > Anatilimnocola)
Genes are placed on KEGG's reference pathway by orthology. The organism may not use every step.
Class: Metabolism > Carbohydrate metabolism

## Isoleucine biosynthesis, pyruvate => 2-oxobutanoate (module M00535, partly present)
(1) Pyruvate => (R)-2-Methylmalate. Reaction R07399. No gene is listed for this step.
(2) (R)-2-Methylmalate <=> 2-Methylmaleate. (R)-2-Methylmalate <=> 2-Methylmaleate + H2O (R03896, EC 4.2.1.35). Catalysed by 3-isopropylmalate/(R)-2-methylmalate dehydratase large subunit: leuC (ETAA8_51930); 3-isopropylmalate/(R)-2-methylmalate dehydratase small subunit: leuD1 (ETAA8_51920).
(3) 2-Methylmaleate <=> D-erythro-3-Methylmalate. 2-Methylmaleate + H2O <=> D-erythro-3-Methylmalate (R03898, EC 4.2.1.35). Catalysed by 3-isopropylmalate/(R)-2-methylmalate dehydratase large subunit: leuC; 3-isopropylmalate/(R)-2-methylmalate dehydratase small subunit: leuD1.
(4) D-erythro-3-Methylmalate <=> 2-Oxobutanoate. 2-Oxobutanoate + CO2 + NADH + H+ <=> D-erythro-3-Methylmalate + NAD+ (R00994, EC 1.1.1.85). Catalysed by 3-isopropylmalate dehydrogenase: leuB (ETAA8_05730).

## Further reactions
  Pyruvate => (S)-2-Acetolactate. (S)-2-Acetolactate + CO2 <=> 2 Pyruvate (R00226, EC 2.2.1.6). Catalysed by acetolactate synthase I/II/III large subunit: ilvB_2 (ETAA8_18860); acetolactate synthase I/III small subunit: ilvH (ETAA8_28930).
  (S)-2-Acetolactate => (R)-Acetoin. (S)-2-Acetolactate <=> (R)-Acetoin + CO2 (R02948, EC 4.1.1.5). Catalysed by acetolactate decarboxylase: aldB (ETAA8_33930).
  Itaconate <=> Itaconyl-CoA. ATP + Itaconate + CoA <=> ADP + Orthophosphate + Itaconyl-CoA (R02404, EC 6.2.1.5). Catalysed by succinyl-CoA synthetase alpha subunit: sucD_1 (ETAA8_44670); succinyl-CoA synthetase beta subunit: sucC (ETAA8_44680).
